One subsystem of Gut microbiome atlas model msp_1229, a genome-scale metabolic model of Bacteroides ilei (metagenomic species pangenome msp_1229): 9 reactions.
The model file names no subsystems; reactions are grouped by the subsystem or pathway that their identifiers have in BiGG, VMH, KEGG or MetaCyc, so a group may be only a fragment of its pathway.

- H+ + Oxalosuccinate => CO2 + 2-Oxoglutarate in the cytosol. Oxalosuccinate:NADP+ oxidoreductase (decarboxylating) (EC 1.1.1.42), no gene assigned.
- CoA + 2-Oxoglutarate + 2 Oxidizedferredoxin => CO2 + 2 H+ + Succinyl-CoA + 2 Reducedferredoxin in the cytosol. 2-oxoglutarate:ferredoxin oxidoreductase (decarboxylating) (EC 1.2.7.3), no gene assigned.
- Succinyl-CoA + Dihydrolipoamide <=> CoA + S-Succinyldihydrolipoamide in the cytosol. succinyl-CoA:enzyme N6-(dihydrolipoyl)lysine S-succinyltransferase (EC 2.3.1.61), no gene assigned.
- ATP + Pyruvate + H2CO3 <=> ADP + Phosphate + Oxaloacetate + H+ in the cytosol. Pyruvate:carbon-dioxide ligase (ADP-forming) (EC 6.4.1.1), no gene assigned.
- H2O + Acetyl-CoA + Oxaloacetate => CoA + H+ + Citrate in the cytosol. Citrate oxaloacetate-lyase ((pro-3S)-CH2COO- -> acetyl-CoA) (EC 2.3.3.1, 2.3.3.3, 4.1.3.7), no gene assigned.
- Citrate <=> H2O + cis-Aconitate in the cytosol. citrate hydro-lyase (EC 4.2.1.3, 4.2.1.4), no gene assigned.
- Isocitrate <=> H2O + cis-Aconitate in the cytosol. isocitrate hydro-lyase (EC 4.2.1.3), no gene assigned.
- NADPH + H+ + Oxalosuccinate => NADP + Isocitrate in the cytosol. Isocitrate:NADP+ oxidoreductase (decarboxylating) (EC 1.1.1.42), no gene assigned.
- Succinate + Q <=> Fumarate + QH2 in the cytosol. Succinate:ubiquinone oxidoreductase (EC 1.3.5.1), no gene assigned.

Subsystem: Citrate cycle (TCA cycle)